AMP biosynthesis via de novo pathway in Eubacterium barkeri

Class: Purine metabolism. Proteins placed by automatic annotation (unreviewed entries).

Sub-pathway: AMP from IMP
Step 1 of 2: adenylosuccinate synthase (EC 6.3.4.4). Genes: purA (SAMN04488579_1178, A0A1H3HC98)
  IMP + L-aspartate + GTP = N(6)-(1,2-dicarboxyethyl)-AMP + GDP + phosphate + 2 H(+) [RHEA:15753]
Step 2 of 2: adenylosuccinate lyase (EC 4.3.2.2). Genes: SAMN04488579_10510 (A0A1H3DHL9)
  (2S)-2-[5-amino-1-(5-phospho-beta-D-ribosyl)imidazole-4-carboxamido]succinate = 5-amino-1-(5-phospho-beta-D-ribosyl)imidazole-4-carboxamide + fumarate [RHEA:23920]
  N(6)-(1,2-dicarboxyethyl)-AMP = fumarate + AMP [RHEA:16853]
